Pathway: Pyruvate metabolism - Enterobacter chuandaensis
KEGG pathway echu00620
Organism: Enterobacter chuandaensis (Prokaryotes > Bacteria > Enterobacteria > Enterobacter)
Genes are placed on KEGG's reference pathway by orthology. The organism may not use every step.
Only part of this genome's gene assignments is listed here.
Class: Metabolism > Carbohydrate metabolism

Pyruvate oxidation, pyruvate => acetyl-CoA (module M00307, complete in this genome)
Step 1: Pyruvate + Thiamin diphosphate => 2-(alpha-Hydroxyethyl)thiamine diphosphate. Pyruvate + Thiamin diphosphate <=> 2-(alpha-Hydroxyethyl)thiamine diphosphate + CO2 (R00014, EC 1.2.4.1). Catalysed by pyruvate dehydrogenase E1 component: aceE (RQP59_04240).
Step 2: 2-(alpha-Hydroxyethyl)thiamine diphosphate + Enzyme N6-(lipoyl)lysine <=> [Dihydrolipoyllysine-residue acetyltransferase] S-acetyldihydrolipoyllysine + Thiamin diphosphate (R03270, EC 1.2.4.1). Catalysed by pyruvate dehydrogenase E1 component: aceE.
Step 3: [Dihydrolipoyllysine-residue acetyltransferase] S-acetyldihydrolipoyllysine <=> Acetyl-CoA + Enzyme N6-(dihydrolipoyl)lysine. Acetyl-CoA + Enzyme N6-(dihydrolipoyl)lysine <=> CoA + [Dihydrolipoyllysine-residue acetyltransferase] S-acetyldihydrolipoyllysine (R02569, EC 2.3.1.12). Catalysed by pyruvate dehydrogenase E2 component (dihydrolipoyllysine-residue acetyltransferase): aceF (RQP59_04245).
- Alternative to steps 1-3: Pyruvate => Acetyl-CoA. Pyruvate + CoA + NAD+ <=> Acetyl-CoA + CO2 + NADH + H+ (R00209, EC 1.2.1.104). Catalysed by pyruvate dehydrogenase E1 component: aceE; dihydrolipoyl dehydrogenase: lpdA (RQP59_04250); pyruvate dehydrogenase E2 component (dihydrolipoyllysine-residue acetyltransferase): aceF. Alternatively: 2 Reduced ferredoxin + Acetyl-CoA + CO2 + 2 H+ <=> 2 Oxidized ferredoxin + Pyruvate + CoA (R01196, EC 1.2.7.1). Catalysed by pyruvate-ferredoxin/flavodoxin oxidoreductase: nifJ (RQP59_12150). Alternatively: Pyruvate + CoA + Oxidized flavodoxin <=> Acetyl-CoA + CO2 + Reduced flavodoxin (R10866, EC 1.2.8.1). Catalysed by pyruvate-ferredoxin/flavodoxin oxidoreductase: nifJ.
Step 4: Enzyme N6-(dihydrolipoyl)lysine <=> Enzyme N6-(lipoyl)lysine. Enzyme N6-(dihydrolipoyl)lysine + NAD+ <=> Enzyme N6-(lipoyl)lysine + NADH + H+ (R07618, EC 1.8.1.4). Catalysed by dihydrolipoyl dehydrogenase: lpdA.

Phosphate acetyltransferase-acetate kinase pathway, acetyl-CoA => acetate (module M00579, complete in this genome)
Step 1: Acetyl-CoA <=> Acetyl phosphate. Acetyl-CoA + Orthophosphate <=> CoA + Acetyl phosphate (R00230, EC 2.3.1.8). Catalysed by phosphate acetyltransferase: pta (RQP59_16595).
Step 2: Acetyl phosphate <=> Acetate. ATP + Acetate <=> ADP + Acetyl phosphate (R00315, EC 2.7.2.1). Catalysed by acetate kinase: ackA (RQP59_16590).

CAM (Crassulacean acid metabolism), dark (module M00168, complete in this genome)
Step 1: Phosphoenolpyruvate + CO2 => Oxaloacetate. Orthophosphate + Oxaloacetate <=> H2O + Phosphoenolpyruvate + CO2 (R00345, EC 4.1.1.31). Catalysed by phosphoenolpyruvate carboxylase: ppc (RQP59_23065).
Step 2: Oxaloacetate <=> (S)-Malate. (S)-Malate + NAD+ <=> Oxaloacetate + NADH + H+ (R00342, EC 1.1.1.37). Catalysed by malate dehydrogenase: mdh (RQP59_21090).

Further reactions
- (S)-Malate <=> Pyruvate + CO2. (S)-Malate + NADP+ <=> Pyruvate + CO2 + NADPH + H+ (R00216, EC 1.1.1.40). Catalysed by malate dehydrogenase (oxaloacetate-decarboxylating)(NADP+): maeB (RQP59_17220).
- Phosphoenolpyruvate => Pyruvate. ATP + Pyruvate <=> ADP + Phosphoenolpyruvate (R00200, EC 2.7.1.40). Catalysed by pyruvate kinase: pykF (RQP59_09710), pyk (RQP59_14205).
- Acetyl phosphate => Acetate. Acetyl phosphate + H2O <=> Acetate + Orthophosphate (R00317, EC 3.6.1.7). Catalysed by acylphosphatase: yccX (RQP59_08085).
- Acetyl-CoA + Formate <=> Pyruvate. Acetyl-CoA + Formate <=> CoA + Pyruvate (R00212, EC 2.3.1.54). Catalysed by formate C-acetyltransferase: pflB (RQP59_07790), pflB (RQP59_20570).
- Acetate <=> Acetyl adenylate. ATP + Acetate <=> Diphosphate + Acetyl adenylate (R00316, EC 6.2.1.1). Catalysed by acetyl-CoA synthetase: acs (RQP59_01975).
- Acetyl adenylate <=> Acetyl-CoA. Acetyl adenylate + CoA <=> AMP + Acetyl-CoA (R00236, EC 6.2.1.1). Catalysed by acetyl-CoA synthetase: acs.
- Acetyl-CoA => Acetoacetyl-CoA. 2 Acetyl-CoA <=> CoA + Acetoacetyl-CoA (R00238, EC 2.3.1.9). Catalysed by acetyl-CoA C-acetyltransferase: RQP59_19050.
- Acetyl-CoA => (S)-Malate. (S)-Malate + CoA <=> Acetyl-CoA + H2O + Glyoxylate (R00472, EC 2.3.3.9). Catalysed by malate synthase: aceB (RQP59_01185).
- Pyruvate => Acetate. Pyruvate + Ubiquinone + H2O <=> Acetate + Ubiquinol + CO2 (R03145, EC 1.2.5.1). Catalysed by pyruvate dehydrogenase (quinone): poxB (RQP59_07645).
- Acetyl-CoA => Malonyl-CoA. ATP + Acetyl-CoA + HCO3- <=> ADP + Orthophosphate + Malonyl-CoA (R00742, EC 6.4.1.2). Catalysed by acetyl-CoA carboxylase, biotin carboxylase subunit: accC (RQP59_21205); acetyl-CoA carboxylase carboxyl transferase subunit beta: accD (RQP59_16715); acetyl-CoA carboxylase biotin carboxyl carrier protein: accB (RQP59_21200).
- Acetyl-CoA => alpha-Isopropylmalate. alpha-Isopropylmalate + CoA <=> Acetyl-CoA + 3-Methyl-2-oxobutanoic acid + H2O (R01213, EC 2.3.3.13). Catalysed by 2-isopropylmalate synthase: leuA (RQP59_04040), leuA (RQP59_18315).
- Pyruvate <=> (R)-Lactate. (R)-Lactate + Quinone <=> Pyruvate + Hydroquinone (R11591, EC 1.1.5.12). Catalysed by D-lactate dehydrogenase (quinone): dld (RQP59_16000).
- (R)-Lactate <=> Pyruvate. (R)-Lactate + NAD+ <=> Pyruvate + NADH + H+ (R00704, EC 1.1.1.28). Catalysed by D-lactate dehydrogenase (quinone): dld.
- Oxaloacetate <=> Phosphoenolpyruvate. ATP + Oxaloacetate <=> ADP + Phosphoenolpyruvate + CO2 (R00341, EC 4.1.1.49). Catalysed by phosphoenolpyruvate carboxykinase (ATP): pckA (RQP59_21915).
- Phosphoenolpyruvate => Pyruvate. Nucleoside triphosphate + Pyruvate <=> NDP + Phosphoenolpyruvate (R02320, EC 2.7.1.40). Catalysed by pyruvate kinase: pykF, pyk.
- (S)-Malate <=> Fumarate. (S)-Malate <=> Fumarate + H2O (R01082, EC 4.2.1.2). Catalysed by fumarate hydratase D: fumD (RQP59_09740); fumarate hydratase, class I: fumA (RQP59_10070), fumA (RQP59_14915); fumarate hydratase, class II: fumC (RQP59_10075).
- Fumarate => Succinate. Quinone + Succinate <=> Hydroquinone + Fumarate (R02164, EC 1.3.5.1). Catalysed by succinate dehydrogenase flavoprotein subunit: frdA (RQP59_02305); succinate dehydrogenase iron-sulfur subunit: frdB (RQP59_02300); succinate dehydrogenase subunit C: frdC (RQP59_02295); succinate dehydrogenase subunit D: frdD (RQP59_02290).
- (S)-Malate <=> Oxaloacetate. (S)-Malate + FAD <=> Oxaloacetate + FADH2 (R01257, EC 1.1.5.4). Catalysed by malate dehydrogenase (quinone): mqo (RQP59_16300).
- (S)-Lactate => Pyruvate. (S)-Lactate + 2 Ferricytochrome c <=> Pyruvate + 2 Ferrocytochrome c + 2 H+ (R00196, EC 1.1.2.3). Catalysed by L-lactate dehydrogenase (cytochrome): lldD (RQP59_00715).
- Acetaldehyde <=> Acetyl-CoA. Acetaldehyde + CoA + NAD+ <=> Acetyl-CoA + NADH + H+ (R00228, EC 1.2.1.10). Catalysed by acetaldehyde dehydrogenase / alcohol dehydrogenase: adhE (RQP59_11595).
- Acetaldehyde <=> Acetate. Acetaldehyde + NADP+ + H2O <=> Acetate + NADPH + H+ (R00711, EC 1.2.1.-). Catalysed by aldehyde dehydrogenase: aldB (RQP59_00780).
- Ethanol <=> Acetaldehyde. Ethanol + NAD+ <=> Acetaldehyde + NADH + H+ (R00754, EC 1.1.1.1). Catalysed by acetaldehyde dehydrogenase / alcohol dehydrogenase: adhE; alcohol dehydrogenase, propanol-preferring: adhP (RQP59_12530).
- (R)-S-Lactoylglutathione => (R)-Lactate. (R)-S-Lactoylglutathione + H2O <=> Glutathione + (R)-Lactate (R01736, EC 3.1.2.6). Catalysed by hydroxyacylglutathione hydrolase: gloB (RQP59_04755).
- (R)-Lactaldehyde <=> Methylglyoxal. (R)-Lactaldehyde + NAD+ <=> Methylglyoxal + NADH + H+ (R02527, EC 1.1.1.79). Catalysed by glyoxylate/hydroxypyruvate reductase: ghrA (RQP59_08590).

Other genes on the map
- ghrB (RQP59_00910): glyoxylate/hydroxypyruvate/2-ketogluconate reductase [K00090; EC 1.1.1.79, 1.1.1.81, 1.1.1.215]

Modules complete in this genome
- Phosphate acetyltransferase-acetate kinase pathway, acetyl-CoA => acetate (M00579)
- CAM (Crassulacean acid metabolism), dark (M00168)
- Pyruvate oxidation, pyruvate => acetyl-CoA (M00307)
